2850322.3 (emmamglass/ProbioticsAndWomensHealth): Nitrogen metabolism
Organism: Diplocloster modestus
6 reactions and 18 genes.
The model file names no subsystems; reactions are grouped by the subsystem or pathway that their identifiers have in BiGG, VMH, KEGG or MetaCyc, so a group may be only a fragment of its pathway.
Gene identifiers with a prefix, such as rgn:RGna_13630, appear to be sequence matches in KEGG and can belong to other species.

1. ATP:carbamate phosphotransferase, EC 2.7.2.2
   Carbamate + ATP <-> ADP + Carbamoylphosphate  (cytosol)
   Genes: haxi:HAALTHF_04080n or rgn:RGna_13630 or cct:CC1_06260 or bpro:PMF13cell1_04950 or rob:CK5_34090

2. Hydroxylamine Reductase (Nadh), EC 1.7.1.10, 1.7.99.1
   Hydroxylamine + NADH + 2 H+ -> H2O + NAD + NH3  (cytosol)
   Genes: cbut:ATN24_05515 or cct:CC1_07990 or mew:MSWAN_2151

3. reduced ferredoxin:dinitrogen oxidoreductase (ATP-hydrolysing), EC 1.18.6.1
   N2 + 16 H2O + 16 ATP + 8 Reducedferredoxin <-> 16 ADP + 16 Phosphate + 2 NH3 + 6 H+ + 8 Oxidizedferredoxin + H2  (cytosol)
   Genes: ava:Ava_4029 or dsy:DSY3569 or hhc:M911_07925

4. ethylnitronate:oxygen 2-oxidoreductase (nitrite-forming), EC 1.13.12.16
   Ethylnitronate + O2 + H+ + FMNH2 <-> H2O + FMN + Acetaldehyde + Nitrite  (cytosol)
   Genes: abut:Ami103574_14870 or bao:BAMF_2926 or anr:Ana3638_04460

5. ammonium-hydroxide:NADP+ oxidoreductase, EC 1.7.1.4
   Nitrite + 3 NADH + 4 H+ -> NH4OH + H2O + 3 NAD  (cytosol)
   Genes: bcoh:BC6307_05230 or vbr:A6E01_13825 or sagu:CDO87_17595

6. Nitrile aminohydrolase, EC 3.5.5.1, 3.5.5.2, 3.5.5.5
   R-CN + 2 H2O <-> NH3 + Carboxylic acid  (cytosol)
   Genes: lrs:PX52LOC_04805

Genes: haxi:HAALTHF_04080n, rgn:RGna_13630, cct:CC1_06260, bpro:PMF13cell1_04950, rob:CK5_34090, cbut:ATN24_05515, cct:CC1_07990, mew:MSWAN_2151, ava:Ava_4029, dsy:DSY3569, hhc:M911_07925, bcoh:BC6307_05230, vbr:A6E01_13825, sagu:CDO87_17595, abut:Ami103574_14870, bao:BAMF_2926, anr:Ana3638_04460, lrs:PX52LOC_04805